Organism: Aeromicrobium choanae. Proteins placed by automatic annotation (unreviewed entries).

Other members. Genes: SAMN06295964_1533 (A0A1T4YZ06)

Pathway: phytoene biosynthesis (carotenoid biosynthesis) in Aeromicrobium choanae.
